A KEGG organism pathway
Organism: Kitasatospora purpeofusca (Prokaryotes > Bacteria > Actinomycetota > Kitasatospora)
Genes are placed on KEGG's reference pathway by orthology. The organism may not use every step.
Only part of this genome's gene assignments is listed here.

Reactions:
  L-Tyrosine => L-Tyrosyl-tRNA(Tyr). ATP + L-Tyrosine + tRNA(Tyr) <=> AMP + Diphosphate + L-Tyrosyl-tRNA(Tyr) (R02918, EC 6.1.1.1). Catalysed by tyrosyl-tRNA synthetase: tyrS (ACFCLZ_27880).
  L-Arginine => L-Arginyl-tRNA(Arg). ATP + L-Arginine + tRNA(Arg) <=> AMP + Diphosphate + L-Arginyl-tRNA(Arg) (R03646, EC 6.1.1.19). Catalysed by arginyl-tRNA synthetase: argS (ACFCLZ_15085).
  L-Aspartate => L-Aspartyl-tRNA(Asn). ATP + L-Aspartate + tRNA(Asn) <=> AMP + Diphosphate + L-Aspartyl-tRNA(Asn) (R03647, EC 6.1.1.23). Catalysed by nondiscriminating aspartyl-tRNA synthetase: aspS (ACFCLZ_23505).
  L-Asparaginyl-tRNA(Asn) => L-Aspartyl-tRNA(Asn). L-Asparaginyl-tRNA(Asn) + L-Glutamate + Orthophosphate + ADP <=> L-Aspartyl-tRNA(Asn) + L-Glutamine + ATP + H2O (R04212, EC 6.3.5.6). Catalysed by aspartyl-tRNA(Asn)/glutamyl-tRNA(Gln) amidotransferase subunit B: gatB (ACFCLZ_14560); aspartyl-tRNA(Asn)/glutamyl-tRNA(Gln) amidotransferase subunit C: gatC (ACFCLZ_14575).
  L-Cysteine => L-Cysteinyl-tRNA(Cys). ATP + L-Cysteine + tRNA(Cys) <=> AMP + Diphosphate + L-Cysteinyl-tRNA(Cys) (R03650, EC 6.1.1.16). Catalysed by cysteinyl-tRNA synthetase: cysS (ACFCLZ_21515).
  Glutaminyl-tRNA => L-Glutamyl-tRNA(Gln). Glutaminyl-tRNA + L-Glutamate + Orthophosphate + ADP <=> L-Glutamyl-tRNA(Gln) + L-Glutamine + ATP + H2O (R03905, EC 6.3.5.7). Catalysed by aspartyl-tRNA(Asn)/glutamyl-tRNA(Gln) amidotransferase subunit B: gatB; aspartyl-tRNA(Asn)/glutamyl-tRNA(Gln) amidotransferase subunit C: gatC.
  Glycine => Glycyl-tRNA(Gly). ATP + Glycine + tRNA(Gly) <=> AMP + Diphosphate + Glycyl-tRNA(Gly) (R03654, EC 6.1.1.14). Catalysed by glycyl-tRNA synthetase: ACFCLZ_13000.
  L-Histidine => L-Histidyl-tRNA(His). ATP + L-Histidine + tRNA(His) <=> AMP + Diphosphate + L-Histidyl-tRNA(His) (R03655, EC 6.1.1.21). Catalysed by histidyl-tRNA synthetase: hisS (ACFCLZ_08445).
  L-Isoleucine => L-Isoleucyl-tRNA(Ile). ATP + L-Isoleucine + tRNA(Ile) <=> AMP + Diphosphate + L-Isoleucyl-tRNA(Ile) (R03656, EC 6.1.1.5). Catalysed by isoleucyl-tRNA synthetase: ileS (ACFCLZ_11215).
  L-Leucine => L-Leucyl-tRNA. ATP + L-Leucine + tRNA(Leu) <=> AMP + Diphosphate + L-Leucyl-tRNA (R03657, EC 6.1.1.4). Catalysed by leucyl-tRNA synthetase: leuS (ACFCLZ_13235).
  L-Methionine => L-Methionyl-tRNA. ATP + L-Methionine + tRNA(Met) <=> AMP + Diphosphate + L-Methionyl-tRNA (R03659, EC 6.1.1.10). Catalysed by methionyl-tRNA synthetase: metG (ACFCLZ_16830).
  L-Methionyl-tRNA + 10-Formyltetrahydrofolate <=> Tetrahydrofolate + N-Formylmethionyl-tRNA (R03940, EC 2.1.2.9). Catalysed by methionyl-tRNA formyltransferase: fmt (ACFCLZ_08205).
  L-Phenylalanine => L-Phenylalanyl-tRNA(Phe). ATP + L-Phenylalanine + tRNA(Phe) <=> AMP + Diphosphate + L-Phenylalanyl-tRNA(Phe) (R03660, EC 6.1.1.20). Catalysed by phenylalanyl-tRNA synthetase alpha chain: pheS (ACFCLZ_08835); phenylalanyl-tRNA synthetase beta chain: pheT (ACFCLZ_08830).
  L-Serine => L-Seryl-tRNA(Ser). ATP + L-Serine + tRNA(Ser) <=> AMP + Diphosphate + L-Seryl-tRNA(Ser) (R03662, EC 6.1.1.11). Catalysed by seryl-tRNA synthetase: serS (ACFCLZ_19950).
  L-Threonine => L-Threonyl-tRNA(Thr). ATP + L-Threonine + tRNA(Thr) <=> AMP + Diphosphate + L-Threonyl-tRNA(Thr) (R03663, EC 6.1.1.3). Catalysed by threonyl-tRNA synthetase: thrS (ACFCLZ_02910), thrS (ACFCLZ_08565).
  L-Tryptophan => L-Tryptophanyl-tRNA(Trp). ATP + L-Tryptophan + tRNA(Trp) <=> AMP + Diphosphate + L-Tryptophanyl-tRNA(Trp) (R03664, EC 6.1.1.2). Catalysed by tryptophanyl-tRNA synthetase: trpS (ACFCLZ_23260), trpS (ACFCLZ_25305).
  L-Aspartate => L-Aspartyl-tRNA(Asp). tRNA(Asp) + L-Aspartate + ATP <=> L-Aspartyl-tRNA(Asp) + Diphosphate + AMP (R05577, EC 6.1.1.12, 6.1.1.23). Catalysed by aspartyl-tRNA synthetase: aspS (ACFCLZ_08440); nondiscriminating aspartyl-tRNA synthetase: aspS.
  L-Glutamate => L-Glutamyl-tRNA(Glu). tRNA(Glu) + L-Glutamate + ATP <=> L-Glutamyl-tRNA(Glu) + Diphosphate + AMP (R05578, EC 6.1.1.17). Catalysed by glutamyl-tRNA synthetase: gltX (ACFCLZ_14440), gltX (ACFCLZ_26300).
  L-Serine => L-Seryl-tRNA(Sec). ATP + L-Serine + tRNA(Sec) <=> AMP + Diphosphate + L-Seryl-tRNA(Sec) (R08218, EC 6.1.1.11). Catalysed by seryl-tRNA synthetase: serS.

Other genes on the map:
  ACFCLZ_12860: tRNA-Asn [K14220]
  ACFCLZ_24380: tRNA-Cys [K14222]

This pathway is Aminoacyl-tRNA biosynthesis - Kitasatospora purpeofusca.
KEGG pathway kpur00970
Class: Genetic Information Processing > Translation
